# Exopolysaccharide biosynthesis - Dechloromonas aquae
KEGG pathway daj00543
Organism: Dechloromonas aquae (Prokaryotes > Bacteria > Betaproteobacteria > Dechloromonas)
The steps and any description are KEGG's general ones. This genome's genes are matched to them by orthology.
Only part of this genome's gene assignments is listed here.
Class: Metabolism > Glycan biosynthesis and metabolism

Genes:
  cysE (VX159_09000): serine O-acetyltransferase [K00640; EC 2.3.1.30]
